Lipoprotein biosynthesis (diacylglyceryl transfer) in Mycolicibacterium hassiacum DSM 44199

Class: Protein modification. Proteins placed by automatic annotation (unreviewed entries).

Member: phosphatidylglycerol--prolipoprotein diacylglyceryl transferase (EC 2.5.1.145). Genes: lgt (C731_2237, K5BJX4)
  L-cysteinyl-[prolipoprotein] + a 1,2-diacyl-sn-glycero-3-phospho-(1'-sn-glycerol) = an S-1,2-diacyl-sn-glyceryl-L-cysteinyl-[prolipoprotein] + sn-glycerol 1-phosphate + H(+) [RHEA:56712]
